# Solute transport > channels > VIC superfamily > cation channel (DMI1)

Organism: Erigeron canadensis
Source: MapMan bin assignment (PLAZA 5.0)

Genes assigned to this bin (3):
- ECA233G2689
- ECA236G1516
- ECA248G1279

Identifier: 24.3.2.5
Parent bin: Solute transport > channels > VIC superfamily
